Tricarboxylic acid cycle in Acidobacterium capsulatum ATCC 51196

Class: Carbohydrate metabolism. Proteins placed by automatic annotation (unreviewed entries).

Sub-pathway: isocitrate from oxaloacetate
Step 1 of 2: citrate synthase (unknown stereospecificity) (EC 2.3.3.16); citrate (Si)-synthase (EC 2.3.3.1). Genes: citZ (ACP_1789, C1F7Q7)
  oxaloacetate + acetyl-CoA + H2O = citrate + CoA + H(+) [RHEA:16845]
Step 2 of 2: aconitate hydratase (EC 4.2.1.3). Genes: acnA (ACP_2022, C1F8W3)
  citrate = D-threo-isocitrate [RHEA:10336]

Sub-pathway: succinate from succinyl-CoA (ligase route)
Step 1 of 1: succinate--CoA ligase (ADP-forming) (EC 6.2.1.5); succinate--CoA ligase (GDP-forming) (EC 6.2.1.4). Genes: sucD (ACP_2614, C1F2F4)
  succinate + ATP + CoA = succinyl-CoA + ADP + phosphate [RHEA:17661]
  GTP + succinate + CoA = succinyl-CoA + GDP + phosphate [RHEA:22120]
